Organism: Christiangramia flava JLT2011. Proteins placed by automatic annotation (unreviewed entries).

Other members. Genes: GRFL_2262 (A0A1L7I5X4)

Pathway: L-arabinan degradation (glycan metabolism) in Christiangramia flava JLT2011.
